Organism: Mus musculus (translated from human by orthology)
Evidence: text mining, prediction, high-throughput screens or automatic expansion of pathway diagrams; not curated as such by hand

Text-mined or predicted regulation:
1. Transcription factors without a cited paper, each regulates transcription of [this gene product]: Ctcf, Foxa1, Stat1 [PAZAR, DoRothEA confidence D]

Target: Spag11b
Identifier: Q3UW43
Protein name: Sperm-associated antigen 11B